Pathway: Fatty acid biosynthesis - Mergibacter septicus
KEGG pathway msep00061
Organism: Mergibacter septicus (Prokaryotes > Bacteria > other Gammaproteobacteria > Mergibacter)
Genes are placed on KEGG's reference pathway by orthology. The organism may not use every step.
Only part of this genome's gene assignments is listed here.
Class: Metabolism > Lipid metabolism

Fatty acid biosynthesis, elongation (module M00083, complete in this genome)
(1) Acetyl-[acyl-carrier protein] + Malonyl-[acyl-carrier protein] => Acetoacetyl-[acp]. Acetyl-[acyl-carrier protein] + Malonyl-[acyl-carrier protein] <=> Acetoacetyl-[acp] + CO2 + Acyl-carrier protein (R04355, EC 2.3.1.41). Catalysed by 3-oxoacyl-[acyl-carrier-protein] synthase I: CEP49_04845.
(2) Acetoacetyl-[acp] <=> (3R)-3-Hydroxybutanoyl-[acyl-carrier protein]. (3R)-3-Hydroxybutanoyl-[acyl-carrier protein] + NADP+ <=> Acetoacetyl-[acp] + NADPH + H+ (R04533, EC 1.1.1.100). Catalysed by 3-oxoacyl-[acyl-carrier protein] reductase: fabG (CEP49_04725).
(3) (3R)-3-Hydroxybutanoyl-[acyl-carrier protein] <=> But-2-enoyl-[acyl-carrier protein]. (3R)-3-Hydroxybutanoyl-[acyl-carrier protein] <=> But-2-enoyl-[acyl-carrier protein] + H2O (R04428, EC 4.2.1.59). Catalysed by 3-hydroxyacyl-[acyl-carrier protein] dehydratase / trans-2-decenoyl-[acyl-carrier protein] isomerase: fabA (CEP49_01790); 3-hydroxyacyl-[acyl-carrier-protein] dehydratase: fabZ (CEP49_04380).
(4) But-2-enoyl-[acyl-carrier protein] <=> Butyryl-[acp]. Butyryl-[acp] + NAD+ <=> But-2-enoyl-[acyl-carrier protein] + NADH + H+ (R04429, EC 1.3.1.9). Catalysed by enoyl-[acyl-carrier protein] reductase I: CEP49_03245. Alternatively: Butyryl-[acp] + NADP+ <=> But-2-enoyl-[acyl-carrier protein] + NADPH + H+ (R04430, EC 1.3.1.10). Catalysed by enoyl-[acyl-carrier protein] reductase I: CEP49_03245.
(5) Butyryl-[acp] + Malonyl-[acyl-carrier protein] => 3-Oxohexanoyl-[acp]. Butyryl-[acp] + Malonyl-[acyl-carrier protein] <=> 3-Oxohexanoyl-[acp] + CO2 + Acyl-carrier protein (R04952, EC 2.3.1.41). Catalysed by 3-oxoacyl-[acyl-carrier-protein] synthase I: CEP49_04845.
(6) 3-Oxohexanoyl-[acp] <=> (3R)-3-Hydroxyhexanoyl-[acyl-carrier protein]. (3R)-3-Hydroxyhexanoyl-[acyl-carrier protein] + NADP+ <=> 3-Oxohexanoyl-[acp] + NADPH + H+ (R04953, EC 1.1.1.100). Catalysed by 3-oxoacyl-[acyl-carrier protein] reductase: fabG.
(7) (3R)-3-Hydroxyhexanoyl-[acyl-carrier protein] <=> trans-Hex-2-enoyl-[acp]. (3R)-3-Hydroxyhexanoyl-[acyl-carrier protein] <=> trans-Hex-2-enoyl-[acp] + H2O (R04954, EC 4.2.1.59). Catalysed by 3-hydroxyacyl-[acyl-carrier protein] dehydratase / trans-2-decenoyl-[acyl-carrier protein] isomerase: fabA; 3-hydroxyacyl-[acyl-carrier-protein] dehydratase: fabZ.
(8) trans-Hex-2-enoyl-[acp] <=> Hexanoyl-[acp]. Hexanoyl-[acp] + NAD+ <=> trans-Hex-2-enoyl-[acp] + NADH + H+ (R04955, EC 1.3.1.9). Catalysed by enoyl-[acyl-carrier protein] reductase I: CEP49_03245. Alternatively: Hexanoyl-[acp] + NADP+ <=> trans-Hex-2-enoyl-[acp] + NADPH + H+ (R04956, EC 1.3.1.10). Catalysed by enoyl-[acyl-carrier protein] reductase I: CEP49_03245.
(9) Hexanoyl-[acp] + Malonyl-[acyl-carrier protein] => 3-Oxooctanoyl-[acp]. Hexanoyl-[acp] + Malonyl-[acyl-carrier protein] <=> 3-Oxooctanoyl-[acp] + CO2 + Acyl-carrier protein (R04957, EC 2.3.1.41). Catalysed by 3-oxoacyl-[acyl-carrier-protein] synthase I: CEP49_04845.
(10) 3-Oxooctanoyl-[acp] <=> (3R)-3-Hydroxyoctanoyl-[acyl-carrier protein]. (3R)-3-Hydroxyoctanoyl-[acyl-carrier protein] + NADP+ <=> 3-Oxooctanoyl-[acp] + NADPH + H+ (R04536, EC 1.1.1.100). Catalysed by 3-oxoacyl-[acyl-carrier protein] reductase: fabG.
(11) (3R)-3-Hydroxyoctanoyl-[acyl-carrier protein] <=> trans-Oct-2-enoyl-[acp]. (3R)-3-Hydroxyoctanoyl-[acyl-carrier protein] <=> trans-Oct-2-enoyl-[acp] + H2O (R04537, EC 4.2.1.59). Catalysed by 3-hydroxyacyl-[acyl-carrier protein] dehydratase / trans-2-decenoyl-[acyl-carrier protein] isomerase: fabA; 3-hydroxyacyl-[acyl-carrier-protein] dehydratase: fabZ.
(12) trans-Oct-2-enoyl-[acp] <=> Octanoyl-[acp]. Octanoyl-[acp] + NAD+ <=> trans-Oct-2-enoyl-[acp] + NADH + H+ (R04958, EC 1.3.1.9). Catalysed by enoyl-[acyl-carrier protein] reductase I: CEP49_03245. Alternatively: Octanoyl-[acp] + NADP+ <=> trans-Oct-2-enoyl-[acp] + NADPH + H+ (R04959, EC 1.3.1.10). Catalysed by enoyl-[acyl-carrier protein] reductase I: CEP49_03245.
(13) Octanoyl-[acp] + Malonyl-[acyl-carrier protein] => 3-Oxodecanoyl-[acp]. Octanoyl-[acp] + Malonyl-[acyl-carrier protein] <=> 3-Oxodecanoyl-[acp] + CO2 + Acyl-carrier protein (R04960, EC 2.3.1.41). Catalysed by 3-oxoacyl-[acyl-carrier-protein] synthase I: CEP49_04845.
(14) 3-Oxodecanoyl-[acp] <=> (3R)-3-Hydroxydecanoyl-[acyl-carrier protein]. (3R)-3-Hydroxydecanoyl-[acyl-carrier protein] + NADP+ <=> 3-Oxodecanoyl-[acp] + NADPH (R04534, EC 1.1.1.100). Catalysed by 3-oxoacyl-[acyl-carrier protein] reductase: fabG.
(15) (3R)-3-Hydroxydecanoyl-[acyl-carrier protein] <=> trans-Dec-2-enoyl-[acp]. (3R)-3-Hydroxydecanoyl-[acyl-carrier protein] <=> trans-Dec-2-enoyl-[acp] + H2O (R04535, EC 4.2.1.59). Catalysed by 3-hydroxyacyl-[acyl-carrier protein] dehydratase / trans-2-decenoyl-[acyl-carrier protein] isomerase: fabA; 3-hydroxyacyl-[acyl-carrier-protein] dehydratase: fabZ.
(16) trans-Dec-2-enoyl-[acp] <=> Decanoyl-[acp]. Decanoyl-[acp] + NAD+ <=> trans-Dec-2-enoyl-[acp] + NADH + H+ (R04961, EC 1.3.1.9). Catalysed by enoyl-[acyl-carrier protein] reductase I: CEP49_03245. Alternatively: Decanoyl-[acp] + NADP+ <=> trans-Dec-2-enoyl-[acp] + NADPH + H+ (R04962, EC 1.3.1.10). Catalysed by enoyl-[acyl-carrier protein] reductase I: CEP49_03245.
(17) Decanoyl-[acp] + Malonyl-[acyl-carrier protein] => 3-Oxododecanoyl-[acp]. Decanoyl-[acp] + Malonyl-[acyl-carrier protein] <=> 3-Oxododecanoyl-[acp] + CO2 + Acyl-carrier protein (R04963, EC 2.3.1.41). Catalysed by 3-oxoacyl-[acyl-carrier-protein] synthase I: CEP49_04845.
(18) 3-Oxododecanoyl-[acp] <=> (3R)-3-Hydroxydodecanoyl-[acyl-carrier protein]. (3R)-3-Hydroxydodecanoyl-[acyl-carrier protein] + NADP+ <=> 3-Oxododecanoyl-[acp] + NADPH + H+ (R04964, EC 1.1.1.100). Catalysed by 3-oxoacyl-[acyl-carrier protein] reductase: fabG.
(19) (3R)-3-Hydroxydodecanoyl-[acyl-carrier protein] <=> trans-Dodec-2-enoyl-[acp]. (3R)-3-Hydroxydodecanoyl-[acyl-carrier protein] <=> trans-Dodec-2-enoyl-[acp] + H2O (R04965, EC 4.2.1.59). Catalysed by 3-hydroxyacyl-[acyl-carrier protein] dehydratase / trans-2-decenoyl-[acyl-carrier protein] isomerase: fabA; 3-hydroxyacyl-[acyl-carrier-protein] dehydratase: fabZ.
(20) trans-Dodec-2-enoyl-[acp] <=> Dodecanoyl-[acyl-carrier protein]. Dodecanoyl-[acyl-carrier protein] + NAD+ <=> trans-Dodec-2-enoyl-[acp] + NADH + H+ (R04724, EC 1.3.1.9). Catalysed by enoyl-[acyl-carrier protein] reductase I: CEP49_03245. Alternatively: Dodecanoyl-[acyl-carrier protein] + NADP+ <=> trans-Dodec-2-enoyl-[acp] + NADPH + H+ (R04725, EC 1.3.1.10). Catalysed by enoyl-[acyl-carrier protein] reductase I: CEP49_03245.
(21) Dodecanoyl-[acyl-carrier protein] + Malonyl-[acyl-carrier protein] => 3-Oxotetradecanoyl-[acp]. Dodecanoyl-[acyl-carrier protein] + Malonyl-[acyl-carrier protein] <=> 3-Oxotetradecanoyl-[acp] + CO2 + Acyl-carrier protein (R04726, EC 2.3.1.41). Catalysed by 3-oxoacyl-[acyl-carrier-protein] synthase I: CEP49_04845.
(22) 3-Oxotetradecanoyl-[acp] <=> (3R)-3-Hydroxytetradecanoyl-[acyl-carrier protein]. (3R)-3-Hydroxytetradecanoyl-[acyl-carrier protein] + NADP+ <=> 3-Oxotetradecanoyl-[acp] + NADPH + H+ (R04566, EC 1.1.1.100). Catalysed by 3-oxoacyl-[acyl-carrier protein] reductase: fabG.
(23) (3R)-3-Hydroxytetradecanoyl-[acyl-carrier protein] <=> trans-Tetradec-2-enoyl-[acp]. (3R)-3-Hydroxytetradecanoyl-[acyl-carrier protein] <=> trans-Tetradec-2-enoyl-[acp] + H2O (R04568, EC 4.2.1.59). Catalysed by 3-hydroxyacyl-[acyl-carrier protein] dehydratase / trans-2-decenoyl-[acyl-carrier protein] isomerase: fabA; 3-hydroxyacyl-[acyl-carrier-protein] dehydratase: fabZ.
(24) trans-Tetradec-2-enoyl-[acp] <=> Tetradecanoyl-[acp]. Tetradecanoyl-[acp] + NAD+ <=> trans-Tetradec-2-enoyl-[acp] + NADH + H+ (R04966, EC 1.3.1.9). Catalysed by enoyl-[acyl-carrier protein] reductase I: CEP49_03245. Alternatively: Tetradecanoyl-[acp] + NADP+ <=> trans-Tetradec-2-enoyl-[acp] + NADPH + H+ (R04967, EC 1.3.1.10). Catalysed by enoyl-[acyl-carrier protein] reductase I: CEP49_03245.
(25) Tetradecanoyl-[acp] + Malonyl-[acyl-carrier protein] => 3-Oxohexadecanoyl-[acp]. Tetradecanoyl-[acp] + Malonyl-[acyl-carrier protein] <=> 3-Oxohexadecanoyl-[acp] + CO2 + Acyl-carrier protein (R04968, EC 2.3.1.41). Catalysed by 3-oxoacyl-[acyl-carrier-protein] synthase I: CEP49_04845.
(26) 3-Oxohexadecanoyl-[acp] <=> (3R)-3-Hydroxypalmitoyl-[acyl-carrier protein]. (3R)-3-Hydroxypalmitoyl-[acyl-carrier protein] + NADP+ <=> 3-Oxohexadecanoyl-[acp] + NADPH + H+ (R04543, EC 1.1.1.100). Catalysed by 3-oxoacyl-[acyl-carrier protein] reductase: fabG.
(27) (3R)-3-Hydroxypalmitoyl-[acyl-carrier protein] <=> trans-Hexadec-2-enoyl-[acp]. (3R)-3-Hydroxypalmitoyl-[acyl-carrier protein] <=> trans-Hexadec-2-enoyl-[acp] + H2O (R04544, EC 4.2.1.59). Catalysed by 3-hydroxyacyl-[acyl-carrier protein] dehydratase / trans-2-decenoyl-[acyl-carrier protein] isomerase: fabA; 3-hydroxyacyl-[acyl-carrier-protein] dehydratase: fabZ.
(28) trans-Hexadec-2-enoyl-[acp] <=> Hexadecanoyl-[acp]. Hexadecanoyl-[acp] + NAD+ <=> trans-Hexadec-2-enoyl-[acp] + NADH + H+ (R04969, EC 1.3.1.9). Catalysed by enoyl-[acyl-carrier protein] reductase I: CEP49_03245. Alternatively: Hexadecanoyl-[acp] + NADP+ <=> trans-Hexadec-2-enoyl-[acp] + NADPH + H+ (R04970, EC 1.3.1.10). Catalysed by enoyl-[acyl-carrier protein] reductase I: CEP49_03245.

Fatty acid biosynthesis, initiation (module M00082, complete in this genome)
(1) Acetyl-CoA <=> Malonyl-CoA. ATP + Acetyl-CoA + HCO3- <=> ADP + Orthophosphate + Malonyl-CoA (R00742, EC 6.4.1.2). Catalysed by acetyl-CoA carboxylase, biotin carboxylase subunit: accC (CEP49_04275); acetyl-CoA carboxylase carboxyl transferase subunit alpha: accA (CEP49_04895); acetyl-CoA carboxylase carboxyl transferase subunit beta: accD (CEP49_07225); acetyl-CoA carboxylase biotin carboxyl carrier protein: accB (CEP49_04270).
(2) Malonyl-CoA => Malonyl-[acyl-carrier protein]. Malonyl-CoA + Acyl-carrier protein <=> CoA + Malonyl-[acyl-carrier protein] (R01626, EC 2.3.1.39). Catalysed by [acyl-carrier-protein] S-malonyltransferase: fabD (CEP49_04730).
(3) From the substrate of step 1: Acetyl-CoA => Acetyl-[acyl-carrier protein]. Reaction R01624.
(4) Acetyl-[acyl-carrier protein] + Malonyl-[acyl-carrier protein] => Acetoacetyl-[acp]. Reaction R04355 (CEP49_04845), as in step 1 of module M00083.
  Alternative to steps 3-4: Acetyl-CoA + Malonyl-[acyl-carrier protein] => Acetoacetyl-[acp]. Acetyl-CoA + Malonyl-[acyl-carrier protein] <=> Acetoacetyl-[acp] + CoA + CO2 (R10707, EC 2.3.1.180). Catalysed by 3-oxoacyl-[acyl-carrier-protein] synthase III: CEP49_04735.

Further reactions
  Hexadecanoic acid => Palmitoyl-CoA. ATP + Hexadecanoic acid + CoA <=> AMP + Palmitoyl-CoA + Diphosphate (R01280, EC 6.2.1.3). Catalysed by long-chain-fatty-acid---CoA ligase: CEP49_02605.
  Acyl-[acyl-carrier protein] + Malonyl-[acyl-carrier protein] => 3-Oxoacyl-[acyl-carrier protein]. Acyl-[acyl-carrier protein] + Malonyl-[acyl-carrier protein] <=> 3-Oxoacyl-[acyl-carrier protein] + CO2 + Acyl-carrier protein (R02768, EC 2.3.1.41). Catalysed by 3-oxoacyl-[acyl-carrier-protein] synthase I: CEP49_04845.
  3-Oxoacyl-[acyl-carrier protein] <=> (3R)-3-Hydroxyacyl-[acyl-carrier protein]. (3R)-3-Hydroxyacyl-[acyl-carrier protein] + NADP+ <=> 3-Oxoacyl-[acyl-carrier protein] + NADPH + H+ (R02767, EC 1.1.1.100). Catalysed by 3-oxoacyl-[acyl-carrier protein] reductase: fabG.
  (3R)-3-Hydroxyacyl-[acyl-carrier protein] <=> trans-2,3-Dehydroacyl-[acyl-carrier protein]. (3R)-3-Hydroxyacyl-[acyl-carrier protein] <=> trans-2,3-Dehydroacyl-[acyl-carrier protein] + H2O (R10208, EC 4.2.1.59). Catalysed by 3-hydroxyacyl-[acyl-carrier protein] dehydratase / trans-2-decenoyl-[acyl-carrier protein] isomerase: fabA; 3-hydroxyacyl-[acyl-carrier-protein] dehydratase: fabZ.
  trans-2,3-Dehydroacyl-[acyl-carrier protein] <=> Acyl-[acyl-carrier protein]. Acyl-[acyl-carrier protein] + NAD+ <=> trans-2,3-Dehydroacyl-[acyl-carrier protein] + NADH + H+ (R01403, EC 1.3.1.9). Catalysed by enoyl-[acyl-carrier protein] reductase I: CEP49_03245.
  trans-2,3-Dehydroacyl-[acyl-carrier protein] <=> Acyl-[acyl-carrier protein]. Acyl-[acyl-carrier protein] + NADP+ <=> trans-2,3-Dehydroacyl-[acyl-carrier protein] + NADPH + H+ (R01404, EC 1.3.1.10). Catalysed by enoyl-[acyl-carrier protein] reductase I: CEP49_03245.
  Hexadecanoyl-[acp] + Malonyl-[acyl-carrier protein] => 3-Oxostearoyl-[acp]. Hexadecanoyl-[acp] + Malonyl-[acyl-carrier protein] <=> 3-Oxostearoyl-[acp] + Acyl-carrier protein + CO2 (R07762, EC 2.3.1.41). Catalysed by 3-oxoacyl-[acyl-carrier-protein] synthase I: CEP49_04845.
  3-Oxostearoyl-[acp] <=> (3R)-3-Hydroxyoctadecanoyl-[acyl-carrier protein]. 3-Oxostearoyl-[acp] + NADPH + H+ <=> (3R)-3-Hydroxyoctadecanoyl-[acyl-carrier protein] + NADP+ (R07763, EC 1.1.1.100). Catalysed by 3-oxoacyl-[acyl-carrier protein] reductase: fabG.
  (3R)-3-Hydroxyoctadecanoyl-[acyl-carrier protein] <=> (2E)-Octadecenoyl-[acp]. (3R)-3-Hydroxyoctadecanoyl-[acyl-carrier protein] <=> (2E)-Octadecenoyl-[acp] + H2O (R07764, EC 2.3.1.-, 4.2.1.-). Catalysed by 3-hydroxyacyl-[acyl-carrier-protein] dehydratase: fabZ.
  (2E)-Octadecenoyl-[acp] <=> Octadecanoyl-[acyl-carrier protein]. (2E)-Octadecenoyl-[acp] + NADH + H+ <=> Octadecanoyl-[acyl-carrier protein] + NAD+ (R07765, EC 1.3.1.9). Catalysed by enoyl-[acyl-carrier protein] reductase I: CEP49_03245.
  trans-Dec-2-enoyl-[acp] <=> cis-Dec-3-enoyl-[acp] (R07639, EC 5.3.3.14). Catalysed by 3-hydroxyacyl-[acyl-carrier protein] dehydratase / trans-2-decenoyl-[acyl-carrier protein] isomerase: fabA.
  Long-chain fatty acid => Long-chain acyl-CoA. ATP + Long-chain fatty acid + CoA <=> AMP + Diphosphate + Long-chain acyl-CoA (R00390, EC 6.2.1.3). Catalysed by long-chain-fatty-acid---CoA ligase: CEP49_02605.

Modules complete in this genome
  beta-Oxidation, acyl-CoA synthesis (M00086)
  Fatty acid biosynthesis, initiation (M00082)
  Fatty acid biosynthesis, elongation (M00083)
